Organism: Anthoceros agrestis
Source: MapMan bin assignment (PLAZA 5.0)

Genes assigned to this bin (1):
- AagrBONN_evm.TU.Sc2ySwM_344.1526

MapMan bin: Protein biosynthesis > translation initiation > Pre-Initiation Complex (PIC) module > eIF2 Met-tRNA binding factor activity > eIF2-GDP recycling complex (eIF2B) > component eIF2B-alpha
Identifier: 17.4.1.2.3.1
Parent bin: Protein biosynthesis > translation initiation > Pre-Initiation Complex (PIC) module > eIF2 Met-tRNA binding factor activity > eIF2-GDP recycling complex (eIF2B)
